Tricarboxylic acid cycle in Oribacterium parvum ACB1

Class: Carbohydrate metabolism. Proteins placed by automatic annotation (unreviewed entries).

Sub-pathway: (S)-malate from fumarate
Step 1 of 1: fumarate hydratase (EC 4.2.1.2). Genes: fumC (HMPREF9625_01207, G9WPC4)
  (S)-malate = fumarate + H2O [RHEA:12460]
